Pyridoxal 5'-phosphate salvage in Vibrio sinaloensis DSM 21326

Class: Cofactor metabolism. Proteins placed by automatic annotation (unreviewed entries).

Sub-pathway: pyridoxal 5'-phosphate from pyridoxine 5'-phosphate
Step 1 of 1: pyridoxal 5'-phosphate synthase (EC 1.4.3.5). Genes: pdxH (VISI1226_13001, E8M347)
  pyridoxine 5'-phosphate + O2 = pyridoxal 5'-phosphate + H2O2 [RHEA:15149]
  pyridoxamine 5'-phosphate + O2 + H2O = pyridoxal 5'-phosphate + H2O2 + NH4(+) [RHEA:15817]
